Riboflavin/FAD biosynthesis in Rhodoplanes Z2-YC6860

Genome GCF_001579845.1 (Alphaproteobacteria); 8 of 12 orthologous groups present.

- ribA, GTP cyclohydrolase II (COG0807; EC 3.5.4.25): RHPLAN_RS14100 (WP_084244874.1, 363 aa), RHPLAN_RS16095 (WP_068019812.1, 350 aa), RHPLAN_RS29695 (WP_068026017.1, 418 aa)
- ArfB, 2-amino-5-formylamino-6-ribosylaminopyrimidin-4-one 5'-monophosphate deformylase (COG1402; EC 3.5.1.102): RHPLAN_RS03700 (WP_068013939.1, 263 aa), RHPLAN_RS11955 (WP_068017808.1, 271 aa), RHPLAN_RS16100 (WP_068019814.1, 258 aa), RHPLAN_RS35730 (WP_068029061.1, 267 aa)
- RibD1, Diaminohydroxyphosphoribosylaminopyrimidine deaminase (COG0117; EC 3.5.4.26): RHPLAN_RS20255 (WP_068021270.1, 379 aa)
- RibD2, 5-amino-6-(5-phosphoribosylamino)uracil reductase (COG1985; EC 1.1.1.193): RHPLAN_RS16090 (WP_068019810.1, 256 aa), RHPLAN_RS20255 (WP_068021270.1, 379 aa)
- RibB, 3,4-dihydroxy-2-butanone 4-phosphate synthase (COG0108; EC 4.1.99.12): RHPLAN_RS14100 (WP_084244874.1, 363 aa)
- RibE, 6,7-dimethyl-8-ribityllumazine synthase (COG0054; EC 2.5.1.78): RHPLAN_RS20270 (WP_068021275.1, 165 aa), RHPLAN_RS27745 (WP_068025070.1, 144 aa)
- RibC, Riboflavin synthase (COG0307; EC 2.5.1.9): RHPLAN_RS20260 (WP_068021271.1, 201 aa)
- RibF1, FAD synthase (COG0196; EC 2.7.7.2): RHPLAN_RS08345 (WP_068015897.1, 332 aa)
Not found in this genome: gch3 (COG2429), RibCA (COG1731), RifK (COG1339), RibL (COG0615)
